Protein biosynthesis > ribosome biogenesis > large ribosomal subunit (LSU) > LSU proteome > component RPL9
Elaeis guineensis, MapMan bin assignment (PLAZA 5.0)

Identifier: 17.1.2.1.8
Parent bin: Protein biosynthesis > ribosome biogenesis > large ribosomal subunit (LSU) > LSU proteome

Genes assigned to this bin (4):
p5.00_sc00508_p0018, p5.00_sc00002_p0476, p5.00_sc00122_p0021, p5.00_sc00013_p0109
